A KEGG organism pathway
Organism: Ursus americanus (American black bear) (Eukaryotes > Animals > Mammals > Carnivora)
Derived from the reference map by orthology, which does not show that the pathway is active here.

[Interactions and regulation (reference wiring, genes placed by orthology)]
- CRB3 binds PARD6B/PARD6G/PARD6A and PALS1.
- PARD6B/PARD6G/PARD6A binds PALS1 and PRKCI/PRKCZ.
- PRKCI/PRKCZ binds AMOT/AMOTL1/AMOTL2.
- PRKCI/PRKCZ activates PARD3 and LLGL1/LLGL2 by phosphorylation.
- AMOT/AMOTL1/AMOTL2 inhibits ARHGAP17.
- ARHGAP17 inhibits CDC42/123803163 [CDC42] and RAC1.
- PARD3 inhibits TIAM1.
- TIAM1 activates RAC1.
- LLGL1/LLGL2 binds DLG1 and SCRIB.
- PALS1 binds MPP4, PATJ and MPDZ.
- PATJ binds AMOT/AMOTL1/AMOTL2.
- MPDZ binds AMOT/AMOTL1/AMOTL2.
- CDC42/123803163 [CDC42] activates PARD6B/PARD6G/PARD6A.
- PPP2CB group (PPP2CB, PPP2CA, PPP2R1A, PPP2R1B, PPP2R2C, PPP2R2A, PPP2R2B, PPP2R2D) inhibits PRKCI/PRKCZ by dephosphorylation.
- NF2 inhibits AMOT/AMOTL1/AMOTL2.
- CLDN15 group (CLDN15, CLDN9, CLDN6, CLDN17, CLDN8, CLDN4, CLDN3, CLDN2, CLDN11, CLDN18, CLDN12, CLDN7, CLDN25, CLDN19, CLDN20, CLDN23, CLDN10, CLDN16, CLDN1, CLDN14, CLDN34, CLDN5, LOC123784534, LOC123784555) binds CLDN15 group.
- CLDN15 group binds TJP3, PARD3 and TJP1.
- TJP3 binds PATJ.
- TJP1 binds TJAP1.
- TJP1 binds CGN and CGNL1.
- CGN activates GATA4.
- CGN inhibits ARHGEF2.
- ARHGEF2 activates RHOA.
- RHOA activates GATA4.
- GATA4 induces expression of CLDN15 group.
- CGNL1 inhibits ARHGEF2.
- OCLN binds OCLN.
- OCLN binds PARD3 and TJP1.
- F11R/JAM2/JAM3 binds F11R/JAM2/JAM3.
- F11R/JAM2/JAM3 binds PARD3 and TJP1.
- POPDC1 binds POPDC1.
- POPDC1 binds TJP1.
- MARVELD3 binds MARVELD3.
- MARVELD3 inhibits MAP3K1.
- MAP3K1 activates MAPK10/MAPK9/MAPK8 by phosphorylation.
- MAPK10/MAPK9/MAPK8 activates JUN by phosphorylation.
- JUN induces expression of CD1D group (CD1D, 123783272 [CD1], 123783326 [CD1], 123783349 [CD1], 123783500 [CD1], 123783571 [CD1], 123783615 [CD1], 123783616 [CD1], 123783617 [CD1], 123783618 [CD1], 123783620 [CD1], 123783702 [CD1]).
- TJP1 inhibits YBX3/123802696 [CSDA]/123802697 [CSDA].
- CFTR binds TJP1 and NHERF1.
- NHERF1 binds EZR/RDX/MSN.
- EZR/RDX/MSN binds ACTG1/ACTB.
- HSPA4 inhibits TJP1.
- The complex of CDK4 + SYMPK + YBX3/123802696 [CSDA]/123802697 [CSDA] binds CDK4.
- The complex of CDK4 + SYMPK + YBX3/123802696 [CSDA]/123802697 [CSDA] activates CCND1.
- The complex of CDK4 + SYMPK + YBX3/123802696 [CSDA]/123802697 [CSDA] induces expression of PCNA.
- The complex of CDK4 + SYMPK + YBX3/123802696 [CSDA]/123802697 [CSDA] represses expression of ERBB2 and RUNX1.
- Calcium cation activates MAP3K5.
- MAP3K5 activates MAP2K7.
- MAP2K7 activates MAPK10/MAPK9/MAPK8.
- MAPK10/MAPK9/MAPK8 activates SRC.
- SRC activates TJP1 and OCLN by phosphorylation.
- PRKCE activates EZR/RDX/MSN by phosphorylation.
- TJP1 binds CTTN/HCLS1 and VASP.
- CGN binds ARHGEF18.
- ARHGEF18 activates RHOA.
- ARHGEF18 binds PATJ.
- RHOA activates ROCK1/ROCK2.
- ROCK1/ROCK2 activates MYL2.
- CTTN/HCLS1 binds ACTR2 group (ACTR2, ACTR3B, ACTR3, ARPC5L, ARPC5, ARPC4, ARPC3, ARPC1A, ARPC1B, ARPC2), ACTG1/ACTB and WHAMM/WAS.
- PPP2CB group inhibits OCLN by dephosphorylation.
- The complex of ACTR2 group + ACTG1/ACTB + WHAMM/WAS binds ACTR2 group.
- PARD3 activates PATJ.
- RAB13 inhibits PRKACB/PRKACA.
- PRKACB/PRKACA activates VASP by phosphorylation.
- IGSF5 binds IGSF5.
- IGSF5 binds MAGI1.
- MAGI1 binds SYNPO and ACTN4/ACTN1.
- ACTN4/ACTN1 binds MICALL2.
- MICALL2 binds RAB8A/RAB8B and RAB13.
- PRKCI/PRKCZ inhibits EPB41L4B by phosphorylation.
- PRKCI/PRKCZ binds PARD6B/PARD6G/PARD6A.
- PRKCI/PRKCZ activates STK11 by phosphorylation.
- EPB41L4B activates ARHGEF18.
- STK11 activates PRKAA1 group (PRKAA1, PRKAA2, PRKAB1, PRKAB2, PRKAG3, PRKAG2, PRKAG1) by phosphorylation.
- STK11 activates ARHGEF18.
- PRKAA1 group indirectly activates MYL2 by phosphorylation.
- MYL2 activates MYH14 group (MYH14, MYH11, MYH9, MYH10, MYL6B, MYL6, MYL9, LOC123782001, LOC123782002).
- ACTG1/ACTB binds SYNPO and ACTN4/ACTN1.
- MARVELD2 binds MARVELD2.
- MARVELD2 binds TJP1 and TUBA8 group (TUBA8, TUBA4A, TUBA1A, TUBA1C, TUBA1B, TUBAL3, 123785735 [TUBA], 123795654 [TUBA], 123803591 [TUBA]).
- TUBA8 group activates CDC42/123803163 [CDC42].
- CDC42/123803163 [CDC42] activates WHAMM/WAS.
- WHAMM/WAS binds ACTR2 group and ACTG1/ACTB.
- ACTR2 group binds ACTG1/ACTB.
- TJP1 binds TUBA8 group.
- F11R binds F11R.
- F11R binds AFDN.
- AFDN binds TJP1/TJP2 and RAP1A.
- RAP1A indirectly activates ITGB1.
- TJP1/TJP2 binds RAPGEF2.
- RAPGEF2 activates RAP2C/123779251 [RAP2C].
- RAP2C/123779251 [RAP2C] inhibits RHOA.
- F11R binds RAPGEF6 and TJP1/TJP2.
- RAPGEF6 activates RAP1A.

[Genes]
- AFDN (123775438): afadin isoform X1 [K05702]
- PPP2R2C (123775866): protein phosphatase 2, regulatory subunit B, gamma [K04354]
- PARD6B (123775936): partitioning defective 6 homolog beta [K06093]
- TJP2 (123776549): tight junction protein ZO-2 isoform X1 [K06098]
- ARPC1A (123777257): actin-related protein 2/3 complex subunit 1A [K05757]
- CLDN15 (123777282): claudin-15 isoform X1 [K06087]
- ARPC1B (123777322): actin-related protein 2/3 complex subunit 1B [K05757]
- PPP2R2A (123777464): serine/threonine-protein phosphatase 2A 55 kDa regulatory subunit B alpha isoform isoform X1 [K04354]
- ARHGEF18 (123777533): rho guanine nucleotide exchange factor 18 isoform X1 [K21066]
- MAP2K7 (123777544): dual specificity mitogen-activated protein kinase kinase 7 isoform X1 [K04431; EC 2.7.12.2]
- MAGI1 (123777771): membrane-associated guanylate kinase, WW and PDZ domain-containing protein 1 isoform X1 [K05631]
- ACTG1 (123777926): actin, cytoplasmic 2 [K05692]
- MYH14 (123777967): LOW QUALITY PROTEIN: myosin-14 [K10352]
- PPP2R1A (123777991): serine/threonine-protein phosphatase 2A 65 kDa regulatory subunit A alpha isoform [K03456]
- TUBA8 (123778141): tubulin alpha-8 chain isoform X1 [K07374]
- CTTN (123778390): src substrate cortactin isoform X1 [K06106]
- CCND1 (123778441): G1/S-specific cyclin-D1 [K04503]
- ROCK2 (123778572): rho-associated protein kinase 2 isoform X1 [K17388; EC 2.7.11.39]
- MYH11 (123778591): myosin-11 isoform X1 [K10352]
- SYMPK (123778728): symplekin [K06100]
- ARHGAP17 (123778832): rho GTPase-activating protein 17 isoform X1 [K20638]
- AMOT (123778881): angiomotin isoform X1 [K16819]
- CRB3 (123779010): protein crumbs homolog 3 [K06090]
- MYL2 (123779111): myosin regulatory light chain 2, ventricular/cardiac muscle isoform isoform X1 [K10351]
- ARPC3 (123779195): actin-related protein 2/3 complex subunit 3 [K05756]
- 123779251: Ras-related protein Rap-2C [K07839]
- SCRIB (123779329): protein scribble homolog isoform X1 [K16175]
- ARPC2 (123779417): actin-related protein 2/3 complex subunit 2 [K05758]
- TUBA4A (123779439): tubulin alpha-4A chain [K07374]
- PRKAG3 (123779467): 5'-AMP-activated protein kinase subunit gamma-3 [K07200]
- ERBB2 (123779529): receptor tyrosine-protein kinase erbB-2 isoform X1 [K05083; EC 2.7.10.1]
- LLGL1 (123779758): lethal(2) giant larvae protein homolog 1 isoform X1 [K06094]
- RAB8A (123779934): LOW QUALITY PROTEIN: ras-related protein Rab-8A [K07901]
- RHOA (123780073): transforming protein RhoA [K04513]
- PPP2CB (123780362): serine/threonine-protein phosphatase 2A catalytic subunit beta isoform [K04382; EC 3.1.3.16]
- MYH9 (123780894): myosin-9 [K10352]
- EPB41L4B (123780995): band 4.1-like protein 4B isoform X1 [K21111]
- MPDZ (123781003): multiple PDZ domain protein isoform X1 [K06095]
- YBX3 (123781569): Y-box-binding protein 3 isoform X1 [K06099]
- LOC123782001 (123782001): myosin regulatory light polypeptide 9 isoform X1 [K12757]
- LOC123782002 (123782002): myosin regulatory light chain 12B [K12757]
- ROCK1 (123782085): rho-associated protein kinase 1 isoform X1 [K04514; EC 2.7.11.39]
- CDC42 (123782153): cell division control protein 42 homolog isoform X1 [K04393]
- 123783272: T-cell surface glycoprotein CD1 [K06448]
- 123783326: T-cell surface glycoprotein CD1 [K06448]
- 123783349: T-cell surface glycoprotein CD1 [K06448]
- ARHGEF2 (123783387): rho guanine nucleotide exchange factor 2 isoform X1 [K12791]
- 123783500: T-cell surface glycoprotein CD1 [K06448]
- F11R (123783516): LOW QUALITY PROTEIN: junctional adhesion molecule A [K06089]
- 123783571: T-cell surface glycoprotein CD1 [K06448]
- 123783615: T-cell surface glycoprotein CD1 [K06448]
- 123783616: T-cell surface glycoprotein CD1 [K06448]
- 123783617: T-cell surface glycoprotein CD1 [K06448]
- 123783618: T-cell surface glycoprotein CD1 [K06448]
- 123783620: T-cell surface glycoprotein CD1 [K06448]
- CD1D (123783635): antigen-presenting glycoprotein CD1d [K06448]
- CLDN9 (123783649): LOW QUALITY PROTEIN: claudin-9 [K06087]
- RAB13 (123783655): ras-related protein Rab-13 isoform X1 [K06109]
- 123783702: T-cell surface glycoprotein CD1 [K06448]
- CLDN6 (123783720): claudin-6 [K06087]
- JAM2 (123784168): junctional adhesion molecule B isoform X1 [K06735]
- TIAM1 (123784191): rho guanine nucleotide exchange factor TIAM1 isoform X1 [K05731]
- RUNX1 (123784224): runt-related transcription factor 1 isoform X1 [K08367]
- CLDN17 (123784360): claudin-17 [K06087]
- CLDN8 (123784361): claudin-8 [K06087]
- ACTN4 (123784522): alpha-actinin-4 isoform X1 [K05699]
- LOC123784534 (123784534): putative claudin-24 [K06087]
- LOC123784555 (123784555): claudin-22-like [K06087]
- CLDN4 (123784736): claudin-4 [K06087]
- CLDN3 (123784782): claudin-3 [K06087]
- PARD3 (123784872): partitioning defective 3 homolog isoform X1 [K04237]
- ITGB1 (123784876): integrin beta-1 isoform X1 [K05719]
- PRKAA1 (123785508): 5'-AMP-activated protein kinase catalytic subunit alpha-1 isoform X1 [K07198; EC 2.7.11.31]
- CLDN2 (123785632): claudin-2 [K06087]
- 123785735: tubulin alpha-8 chain [K07374]
- PRKCE (123785895): protein kinase C epsilon type [K18050; EC 2.7.11.13]
- ACTR2 (123786000): actin-related protein 2 [K17260]
- CGNL1 (123786026): cingulin-like protein 1 isoform X1 [K21110]
- PRKCI (123786380): protein kinase C iota type [K06069; EC 2.7.11.13]
- CLDN11 (123786382): claudin-11 [K06087]
- CDK4 (123787201): cyclin-dependent kinase 4 [K02089; EC 2.7.11.22]
- MYL6B (123787258): myosin light chain 6B isoform X1 [K12751]
- MYL6 (123787259): myosin light polypeptide 6 isoform X1 [K12751]
- NEDD4L (123787421): E3 ubiquitin-protein ligase NEDD4-like isoform X1 [K13305; EC 2.3.2.26]
- PARD6G (123787508): partitioning defective 6 homolog gamma [K06093]
- CGN (123787706): cingulin isoform X1 [K06102]
- JAM3 (123787832): junctional adhesion molecule C [K06785]
- AMOTL1 (123787856): angiomotin-like protein 1 isoform X1 [K06104]
- NEDD4 (123787970): E3 ubiquitin-protein ligase NEDD4 isoform X1 [K10591; EC 2.3.2.26]
- ARPC5L (123787979): actin-related protein 2/3 complex subunit 5-like protein [K05754]
- MAPK10 (123788054): mitogen-activated protein kinase 10 isoform X1 [K04440; EC 2.7.11.24]
- NF2 (123788150): merlin isoform X1 [K16684]
- PRKAB1 (123788293): 5'-AMP-activated protein kinase subunit beta-1 [K07199]
- AMOTL2 (123788395): angiomotin-like protein 2 isoform X1 [K06104]
- CLDN18 (123788486): claudin-18 isoform X1 [K06087]
- ACTR3B (123788750): actin-related protein 3B isoform X1 [K18584]
- PRKAG2 (123788759): 5'-AMP-activated protein kinase subunit gamma-2 isoform X1 [K07200]
- CFTR (123789030): cystic fibrosis transmembrane conductance regulator [K05031; EC 5.6.1.6]
- CLDN12 (123789308): claudin-12 [K06087]
- MAP3K1 (123790179): mitogen-activated protein kinase kinase kinase 1 [K04416; EC 2.7.11.25]
- PPP2R2B (123790190): serine/threonine-protein phosphatase 2A 55 kDa regulatory subunit B beta isoform isoform X1 [K04354]
- PPP2CA (123790348): serine/threonine-protein phosphatase 2A catalytic subunit alpha isoform [K04382; EC 3.1.3.16]
- HSPA4 (123790354): heat shock 70 kDa protein 4 [K09489]
- RAPGEF6 (123790378): rap guanine nucleotide exchange factor 6 isoform X1 [K08020]
- MAPK9 (123790496): mitogen-activated protein kinase 9 isoform X1 [K04440; EC 2.7.11.24]
- TJP1 (123790774): tight junction protein ZO-1 isoform X1 [K05701]
- WAS (123790892): LOW QUALITY PROTEIN: wiskott-Aldrich syndrome protein [K05747]
- MSN (123791277): moesin [K05763]
- RAP2C (123791289): ras-related protein Rap-2c isoform X1 [K07839]
- MYH10 (123792097): myosin-10 isoform X1 [K10352]
- CLDN7 (123792165): claudin-7 [K06087]
- CLDN25 (123792368): putative claudin-25 [K06087]
- RDX (123792543): radixin isoform X1 [K05762]
- PPP2R1B (123792556): serine/threonine-protein phosphatase 2A 65 kDa regulatory subunit A beta isoform isoform X1 [K03456]
- RAPGEF2 (123793179): rap guanine nucleotide exchange factor 2 isoform X1 [K08018]
- GATA4 (123793541): transcription factor GATA-4 isoform X1 [K09183]
- CLDN19 (123793818): claudin-19 isoform X1 [K06087]
- STK11 (123794034): serine/threonine-protein kinase STK11 isoform X1 [K07298; EC 2.7.11.1]
- TJAP1 (123794771): tight junction-associated protein 1 [K06105]
- TUBA1A (123794780): tubulin alpha-1A chain [K07374]
- TUBA1C (123794781): tubulin alpha-1C chain [K07374]
- TUBA1B (123794782): tubulin alpha-1B chain [K07374]
- PRKAG1 (123794785): 5'-AMP-activated protein kinase subunit gamma-1 isoform X1 [K07200]
- RAP1A (123795072): ras-related protein Rap-1A [K04353]
- PRKACB (123795272): cAMP-dependent protein kinase catalytic subunit beta isoform X1 [K04345; EC 2.7.11.11]
- PATJ (123795367): inaD-like protein isoform X1 [K06092]
- JUN (123795376): transcription factor AP-1 [K04448]
- PRKAA2 (123795384): 5'-AMP-activated protein kinase catalytic subunit alpha-2 isoform X1 [K07198; EC 2.7.11.31]
- 123795654: tubulin alpha-3 chain [K07374]
- PRKCZ (123796122): protein kinase C zeta type [K18952; EC 2.7.11.13]
- ACTR3 (123796581): actin-related protein 3 [K18584]
- TJP3 (123796828): tight junction protein ZO-3 [K06097]
- MYL9 (123796948): myosin regulatory light polypeptide 9 [K12755]
- SRC (123796968): proto-oncogene tyrosine-protein kinase Src [K05704; EC 2.7.10.2]
- CLDN20 (123797478): claudin-20 [K06087]
- EZR (123797494): ezrin isoform X1 [K08007]
- MPP4 (123798320): MAGUK p55 subfamily member 4 [K21109]
- POPDC1 (123798526): blood vessel epicardial substance isoform X1 [K21108]
- CACNA1D (123798762): voltage-dependent L-type calcium channel subunit alpha-1D isoform X1 [K04851]
- ACTN1 (123799050): alpha-actinin-1 isoform X1 [K05699]
- ARPC4 (123799193): actin-related protein 2/3 complex subunit 4 [K05755]
- PCNA (123799561): proliferating cell nuclear antigen [K04802]
- VASP (123799614): vasodilator-stimulated phosphoprotein isoform X1 [K06274]
- PPP2R2D (123800039): serine/threonine-protein phosphatase 2A 55 kDa regulatory subunit B delta isoform isoform X1 [K04354]
- OCLN (123800219): occludin [K06088]
- MARVELD2 (123800237): MARVEL domain-containing protein 2 [K17291]
- MAPK8 (123800287): mitogen-activated protein kinase 8 isoform X1 [K04440; EC 2.7.11.24]
- MARVELD3 (123800551): MARVEL domain-containing protein 3 isoform X1 [K21099]
- PALS1 (123800685): protein PALS1 isoform X1 [K06091]
- RAB8B (123800778): ras-related protein Rab-8B [K07902]
- CLDN23 (123800905): claudin-23 [K06087]
- CLDN10 (123801115): claudin-10 isoform X1 [K06087]
- CLDN16 (123801274): LOW QUALITY PROTEIN: claudin-16 [K06087]
- CLDN1 (123801286): claudin-1 [K06087]
- ARPC5 (123801405): actin-related protein 2/3 complex subunit 5 [K05754]
- PRKACA (123801768): cAMP-dependent protein kinase catalytic subunit alpha [K04345; EC 2.7.11.11]
- DLG1 (123802097): disks large homolog 1 isoform X1 [K12076]
- HCLS1 (123802190): hematopoietic lineage cell-specific protein isoform X1 [K06106]
- TUBAL3 (123802293): tubulin alpha chain-like 3 [K07374]
- WHAMM (123802360): WASP homolog-associated protein with actin, membranes and microtubules [K20479]
- ACTB (123802532): actin, cytoplasmic 1 [K05692]
- MICALL2 (123802552): MICAL-like protein 2 isoform X1 [K21068]
- RAC1 (123802589): ras-related C3 botulinum toxin substrate 1 [K04392]
- IGSF5 (123802642): immunoglobulin superfamily member 5 isoform X1 [K06786]
- CLDN14 (123802659): claudin-14 [K06087]
- 123802696: cold shock domain protein A [K06099]
- 123802697: cold shock domain protein A [K06099]
- PRKAB2 (123802720): 5'-AMP-activated protein kinase subunit beta-2 isoform X1 [K07199]
- CLDN34 (123802782): claudin-34 [K06087]
- NHERF1 (123802926): Na(+)/H(+) exchange regulatory cofactor NHE-RF1 [K13365]
- 123803163: cell division control protein 42 homolog [K04393]
- LLGL2 (123803201): LLGL scribble cell polarity complex component 2 isoform X1 [K06094]
- MAP3K5 (123803353): mitogen-activated protein kinase kinase kinase 5 isoform X1 [K04426; EC 2.7.11.25]
- PARD6A (123803467): partitioning defective 6 homolog alpha isoform X1 [K06093]
- 123803591: tubulin alpha-3 chain [K07374]
- CLDN5 (123803601): LOW QUALITY PROTEIN: claudin-5 [K06087]
- SYNPO (123803648): synaptopodin isoform X1 [K21112]

[Compounds on the reference map, across all species]
Calcium cation

This pathway is Tight junction - Ursus americanus (American black bear).
KEGG pathway uar04530
Class: Cellular Processes > Cellular community - eukaryotes

Tight junctions (TJs) are essential for establishing a selectively permeable barrier to diffusion through the paracellular space between neighboring cells. TJs are composed of at least three types of transmembrane protein -occludin, claudin and junctional adhesion molecules (JAMs)- and a cytoplasmic 'plaque' consisting of many different proteins that form large complexes. These are proposed to be involved in junction assembly, barrier regulation, cell polarity, gene transcription, and other pathways.

[Related pathways]
- Adherens junction; Regulation of actin cytoskeleton
